Glycolysis / Gluconeogenesis - Prevotella multiformis
KEGG pathway pmuf00010
Organism: Prevotella multiformis (Prokaryotes > Bacteria > Bacteroidota > Prevotella)
The steps and any description are KEGG's general ones. This genome's genes are matched to them by orthology.
Only part of this genome's gene assignments is listed here.
Class: Metabolism > Carbohydrate metabolism

Glycolysis (Embden-Meyerhof pathway), glucose => pyruvate (module M00001, partly present)
1. alpha-D-Glucose => alpha-D-Glucose 6-phosphate. ATP + alpha-D-Glucose <=> ADP + alpha-D-Glucose 6-phosphate (R01786, EC 2.7.1.2). Catalysed by glucokinase: J4864_01860.
2. alpha-D-Glucose 6-phosphate <=> D-Fructose 6-phosphate (R13199, EC 5.3.1.9). Catalysed by glucose-6-phosphate isomerase: J4864_10205.
3. D-Fructose 6-phosphate => D-Fructose 1,6-bisphosphate. ATP + D-Fructose 6-phosphate <=> ADP + D-Fructose 1,6-bisphosphate (R00756, EC 2.7.1.11). Catalysed by 6-phosphofructokinase 1: pfkA (J4864_03305).
4. D-Fructose 1,6-bisphosphate <=> Glycerone phosphate + D-Glyceraldehyde 3-phosphate (R01068, EC 4.1.2.13). Catalysed by fructose-bisphosphate aldolase, class II: J4864_08235.
5. Glycerone phosphate <=> D-Glyceraldehyde 3-phosphate. Reaction R01015.
6. D-Glyceraldehyde 3-phosphate <=> 3-Phospho-D-glyceroyl phosphate. D-Glyceraldehyde 3-phosphate + Orthophosphate + NAD+ <=> 3-Phospho-D-glyceroyl phosphate + NADH + H+ (R01061, EC 1.2.1.12). Catalysed by glyceraldehyde 3-phosphate dehydrogenase (phosphorylating): gap (J4864_02325).
7. 3-Phospho-D-glyceroyl phosphate <=> 3-Phospho-D-glycerate. ATP + 3-Phospho-D-glycerate <=> ADP + 3-Phospho-D-glyceroyl phosphate (R01512, EC 2.7.2.3). Catalysed by phosphoglycerate kinase: J4864_11615.
8. 3-Phospho-D-glycerate <=> 2-Phospho-D-glycerate. 2-Phospho-D-glycerate <=> 3-Phospho-D-glycerate (R01518, EC 5.4.2.11, 5.4.2.12). Catalysed by 2,3-bisphosphoglycerate-independent phosphoglycerate mutase: J4864_04280; 2,3-bisphosphoglycerate-dependent phosphoglycerate mutase: J4864_11705.
9. 2-Phospho-D-glycerate <=> Phosphoenolpyruvate. 2-Phospho-D-glycerate <=> Phosphoenolpyruvate + H2O (R00658, EC 4.2.1.11). Catalysed by enolase 1/2/3: eno (J4864_01430).
10. Phosphoenolpyruvate => Pyruvate. ATP + Pyruvate <=> ADP + Phosphoenolpyruvate (R00200, EC 2.7.1.40). Catalysed by pyruvate kinase: pyk (J4864_11725).

Gluconeogenesis, oxaloacetate => fructose-6P (module M00003, partly present)
1. Oxaloacetate => Phosphoenolpyruvate. ATP + Oxaloacetate <=> ADP + Phosphoenolpyruvate + CO2 (R00341, EC 4.1.1.49). Catalysed by phosphoenolpyruvate carboxykinase (ATP): pckA (J4864_05620).
2. Phosphoenolpyruvate <=> 2-Phospho-D-glycerate. Reaction R00658 (eno), as in step 9 of module M00001.
3. 2-Phospho-D-glycerate <=> 3-Phospho-D-glycerate. Reaction R01518 (J4864_04280, J4864_11705), as in step 8 of module M00001.
4. 3-Phospho-D-glycerate <=> 3-Phospho-D-glyceroyl phosphate. Reaction R01512 (J4864_11615), as in step 7 of module M00001.
5. 3-Phospho-D-glyceroyl phosphate <=> D-Glyceraldehyde 3-phosphate. Reaction R01061 (gap), as in step 6 of module M00001.
6. D-Glyceraldehyde 3-phosphate <=> Glycerone phosphate. Reaction R01015.
7. Glycerone phosphate + D-Glyceraldehyde 3-phosphate <=> D-Fructose 1,6-bisphosphate. Reaction R01068 (J4864_08235), as in step 4 of module M00001.
8. D-Fructose 1,6-bisphosphate => D-Fructose 6-phosphate. D-Fructose 1,6-bisphosphate + H2O <=> D-Fructose 6-phosphate + Orthophosphate (R00762, EC 3.1.3.11). Catalysed by fructose-1,6-bisphosphatase III: J4864_03280.

Further reactions
Pyruvate <=> Acetyl-CoA. 2 Reduced ferredoxin + Acetyl-CoA + CO2 + 2 H+ <=> 2 Oxidized ferredoxin + Pyruvate + CoA (R01196, EC 1.2.7.1, 1.2.7.11). Catalysed by 2-oxoglutarate/2-oxoacid ferredoxin oxidoreductase subunit alpha: J4864_02010, J4864_05645; 2-oxoglutarate/2-oxoacid ferredoxin oxidoreductase subunit beta: J4864_02015, J4864_05640; pyruvate-ferredoxin/flavodoxin oxidoreductase: nifJ (J4864_02390).
Enzyme N6-(dihydrolipoyl)lysine <=> Enzyme N6-(lipoyl)lysine. Enzyme N6-(dihydrolipoyl)lysine + NAD+ <=> Enzyme N6-(lipoyl)lysine + NADH + H+ (R07618, EC 1.8.1.4). Catalysed by dihydrolipoyl dehydrogenase: lpdA (J4864_08410).
alpha-D-Glucose <=> beta-D-Glucose (R01602, EC 5.1.3.3). Catalysed by aldose 1-epimerase: J4864_02785, J4864_08530.
beta-D-Glucose => beta-D-Glucose 6-phosphate. ATP + beta-D-Glucose <=> ADP + beta-D-Glucose 6-phosphate (R01600, EC 2.7.1.2). Catalysed by glucokinase: J4864_01860.
alpha-D-Glucose 6-phosphate <=> beta-D-Glucose 6-phosphate (R02739, EC 5.3.1.9). Catalysed by glucose-6-phosphate isomerase: J4864_10205.
alpha-D-Glucose 6-phosphate <=> beta-D-Fructose 6-phosphate (R02740, EC 5.3.1.9). Catalysed by glucose-6-phosphate isomerase: J4864_10205.
D-Fructose 6-phosphate <=> D-Fructose 1,6-bisphosphate. Diphosphate + D-Fructose 6-phosphate <=> Orthophosphate + D-Fructose 1,6-bisphosphate (R00764, EC 2.7.1.90). Catalysed by diphosphate-dependent phosphofructokinase: J4864_07585.
Pyruvate <=> Phosphoenolpyruvate. ATP + Pyruvate + Orthophosphate <=> AMP + Phosphoenolpyruvate + Diphosphate (R00206, EC 2.7.9.1). Catalysed by pyruvate, orthophosphate dikinase: J4864_01870.
Acetate => Acetyl-CoA. ATP + Acetate + CoA <=> AMP + Diphosphate + Acetyl-CoA (R00235, EC 6.2.1.1). Catalysed by acetyl-CoA synthetase: J4864_05675.
D-Glucose 1-phosphate <=> alpha-D-Glucose 6-phosphate (R00959, EC 5.4.2.2). Catalysed by phosphoglucomutase: J4864_06840.

Modules complete in this genome
Pyruvate oxidation, pyruvate => acetyl-CoA (M00307)
